Chlorocyclohexane and chlorobenzene degradation in unclassified Lachnospiraceae (metagenomic species pangenome msp_0292)
Subsystem of Gut microbiome atlas model msp_0292, a genome-scale metabolic model of unclassified Lachnospiraceae (metagenomic species pangenome msp_0292). It holds 5 reactions.
The model file names no subsystems; reactions are grouped by the subsystem or pathway that their identifiers have in BiGG, VMH, KEGG or MetaCyc, so a group may be only a fragment of its pathway.

1. Chloroacetic acid halidohydrolase, EC 3.8.1.2, 3.8.1.3
   H2O + Chloroacetic acid ⇌ H+ + Cl- + Glycolate  (cytosol)

2. 1,3,4,6-Tetrachloro-1,4-cyclohexadiene chlorohydrolase, EC 3.8.1.5
   H2O + 1,3,4,6-Tetrachloro-1,4-cyclohexadiene ⇌ H+ + Cl- + 2,4,5-Trichloro-2,5-cyclohexadiene-1-ol  (cytosol)

3. rxn03671, EC 3.8.1.5
   H2O + 2,4,5-Trichloro-2,5-cyclohexadiene-1-ol ⇌ H+ + Cl- + 2,5-Dichloro-2,5-cyclohexadiene-1,4-diol  (cytosol)

4. beta-hexachlorocyclohexane halidohydrolase, EC 3.8.1.5
   H2O + beta-BHC ⇌ H+ + Cl- + beta-2,3,4,5,6-Pentachlorocyclohexanol  (cytosol)

5. beta-2,3,4,5,6-Pentachlorocyclohexanol halidohydrolase, EC 3.8.1.5
   H2O + beta-2,3,4,5,6-Pentachlorocyclohexanol ⇌ H+ + Cl- + beta-2,3,5,6-Tetrachloro-1,4-cyclohexanediol  (cytosol)